A KEGG organism pathway
Organism: Cardinium endosymbiont cEper1 of Encarsia pergandiella (Prokaryotes > Bacteria > Bacteroidota > Cardinium)
The steps and any description are KEGG's general ones. This genome's genes are matched to them by orthology.

Reaction sequence 1:
Step 1: Pyruvate + Thiamin diphosphate => 2-(alpha-Hydroxyethyl)thiamine diphosphate. Pyruvate + Thiamin diphosphate <=> 2-(alpha-Hydroxyethyl)thiamine diphosphate + CO2 (R00014, EC 1.2.4.1). Catalysed by pyruvate dehydrogenase E1 component subunit alpha: pdhA (CAHE_0453); pyruvate dehydrogenase E1 component subunit beta: pdhB (CAHE_0063).
Step 2: 2-(alpha-Hydroxyethyl)thiamine diphosphate + Enzyme N6-(lipoyl)lysine <=> [Dihydrolipoyllysine-residue acetyltransferase] S-acetyldihydrolipoyllysine + Thiamin diphosphate (R03270, EC 1.2.4.1). Catalysed by pyruvate dehydrogenase E1 component subunit alpha: pdhA; pyruvate dehydrogenase E1 component subunit beta: pdhB.
Step 3: [Dihydrolipoyllysine-residue acetyltransferase] S-acetyldihydrolipoyllysine <=> Acetyl-CoA + Enzyme N6-(dihydrolipoyl)lysine. Acetyl-CoA + Enzyme N6-(dihydrolipoyl)lysine <=> CoA + [Dihydrolipoyllysine-residue acetyltransferase] S-acetyldihydrolipoyllysine (R02569, EC 2.3.1.12). Catalysed by pyruvate dehydrogenase E2 component (dihydrolipoyllysine-residue acetyltransferase): pdhC (CAHE_0047).
* Alternative to steps 1-3: Pyruvate => Acetyl-CoA. Pyruvate + CoA + NAD+ <=> Acetyl-CoA + CO2 + NADH + H+ (R00209, EC 1.2.1.104). Catalysed by pyruvate dehydrogenase E1 component subunit alpha: pdhA; pyruvate dehydrogenase E1 component subunit beta: pdhB; dihydrolipoyl dehydrogenase: lpdA (CAHE_0581); pyruvate dehydrogenase E2 component (dihydrolipoyllysine-residue acetyltransferase): pdhC.
Step 4: Enzyme N6-(dihydrolipoyl)lysine <=> Enzyme N6-(lipoyl)lysine. Enzyme N6-(dihydrolipoyl)lysine + NAD+ <=> Enzyme N6-(lipoyl)lysine + NADH + H+ (R07618, EC 1.8.1.4). Catalysed by dihydrolipoyl dehydrogenase: lpdA.

Further reactions:
* [Dihydrolipoyllysine-residue succinyltransferase] S-succinyldihydrolipoyllysine <=> Succinyl-CoA + Enzyme N6-(dihydrolipoyl)lysine. Succinyl-CoA + Enzyme N6-(dihydrolipoyl)lysine <=> CoA + [Dihydrolipoyllysine-residue succinyltransferase] S-succinyldihydrolipoyllysine (R02570, EC 2.3.1.61). Catalysed by 2-oxoglutarate dehydrogenase E2 component (dihydrolipoamide succinyltransferase): bfmBB (CAHE_0169).

The pathway described above: Citrate cycle (TCA cycle) - Cardinium endosymbiont cEper1 of Encarsia pergandiella
KEGG pathway che00020
Class: Metabolism > Carbohydrate metabolism

The citrate cycle (TCA cycle, Krebs cycle) is an important aerobic pathway for the final steps of the oxidation of carbohydrates and fatty acids. The cycle starts with acetyl-CoA, the activated form of acetate, derived from glycolysis and pyruvate oxidation for carbohydrates and from beta oxidation of fatty acids. The two-carbon acetyl group in acetyl-CoA is transferred to the four-carbon compound of oxaloacetate to form the six-carbon compound of citrate. In a series of reactions two carbons in citrate are oxidized to CO2 and the reaction pathway supplies NADH for use in the oxidative phosphorylation and other metabolic processes. The pathway also supplies important precursor metabolites including 2-oxoglutarate. At the end of the cycle the remaining four-carbon part is transformed back to oxaloacetate. According to the genome sequence data, many organisms seem to lack genes for the full cycle, but contain genes for specific segments.

Modules complete in this genome:
* Pyruvate oxidation, pyruvate => acetyl-CoA (M00307)
